Pathway: connexin signaling pathway
Species: Chinchilla lanigera
Database: Rat Genome Database Pathway Ontology annotations
Identifier: PW:0000334
Parent terms: is a cell-cell signaling pathway
Evidence codes: ISO sequence orthology

Genes annotated directly (4):
- Gja1 (gap junction protein alpha 1): ISO PMID:15381756
- Gjc1 (gap junction protein gamma 1): ISO PMID:15381756
- Gja4 (gap junction protein alpha 4): ISO PMID:15381756
- Gja5 (gap junction protein alpha 5): ISO PMID:15381756
